One subsystem of Photobacterium_phosphoreum_S19_bc15__testmultiplegenomes.RAST.fbamodel (TheMEMOLab/SalmonMicrobialGenomeAtlas_SMGA), a genome-scale metabolic model of Photobacterium phosphoreum: 12 reactions and 10 genes.
The model file names no subsystems; reactions are grouped by the subsystem or pathway that their identifiers have in BiGG, VMH, KEGG or MetaCyc, so a group may be only a fragment of its pathway.

- L-2-Amino-6-oxopimelate -> H2O + H+ + tetrahydrodipicolinate in the cytosol_0. rxn03012 (EC 3.5.99.-), encoded by unknown gene.
- H2O + Succinyl-CoA + tetrahydrodipicolinate -> CoA + N-Succinyl-L-2-amino-6-oxopimelate in the cytosol_0. Succinyl CoA 2 3 4 5 tetrahydropyridine 2 6 dicarboxylate N succinyltransferase (EC 2.3.1.117), encoded by Photobacterium_phosphoreum_S19_bc15__testmultiplegenomes.RAST.CDS.886.
- L-Glutamate + N-Succinyl-L-2-amino-6-oxopimelate -> N-Succinyl-L-2,6-diaminopimelate + 2-Oxoglutarate in the cytosol_0. N Succinyl L 2 6 diaminoheptanedioate 2 oxoglutarate amino transferase (EC 2.6.1.17), encoded by unknown gene.
- H2O + N-Succinyl-L-2,6-diaminopimelate <-> Succinate + LL-2,6-Diaminopimelate in the cytosol_0. N-Succinyl-LL-2,6-diaminoheptanedioate amidohydrolase (EC 3.5.1.18), encoded by Photobacterium_phosphoreum_S19_bc15__testmultiplegenomes.RAST.CDS.1231 or Photobacterium_phosphoreum_S19_bc15__testmultiplegenomes.RAST.CDS.2704.
- LL-2,6-Diaminopimelate <-> meso-2,6-Diaminopimelate in the cytosol_0. LL-2,6-Diaminoheptanedioate 2-epimerase (EC 5.1.1.7), encoded by Photobacterium_phosphoreum_S19_bc15__testmultiplegenomes.RAST.CDS.255.
- ATP + meso-2,6-Diaminopimelate + UDP-N-acetylmuramoyl-L-alanyl-D-glutamate -> ADP + Phosphate + H+ + UDP-N-acetylmuramoyl-L-alanyl-D-gamma-glutamyl-meso-2-6-diaminopimelate in the cytosol_0. UDP N acetylmuramoyl L alanyl D glutamate L meso 2 6 diaminoheptanedioate gamma ligase ADP forming (EC 6.3.2.13), encoded by Photobacterium_phosphoreum_S19_bc15__testmultiplegenomes.RAST.CDS.709 or Photobacterium_phosphoreum_S19_bc15__testmultiplegenomes.RAST.CDS.708.
- ATP + Ala-Ala + UDP-N-acetylmuramoyl-L-alanyl-D-gamma-glutamyl-meso-2-6-diaminopimelate -> ADP + Phosphate + H+ + UDP-N-acetylmuramoyl-L-alanyl-D-glutamyl-6-carboxy-L-lysyl-D-alanyl- D-alanine in the cytosol_0. UDP N acetylmuramoyl L alanyl D glutamyl meso 2 6 diaminoheptanedioate D alanyl D alanine ligaseADP forming (EC 6.3.2.10, 6.3.2.15), encoded by Photobacterium_phosphoreum_S19_bc15__testmultiplegenomes.RAST.CDS.710.
- H+ + meso-2,6-Diaminopimelate -> CO2 + L-Lysine in the cytosol_0. meso 2 6 diaminoheptanedioate carboxy lyase L lysine forming (EC 4.1.1.20), encoded by Photobacterium_phosphoreum_S19_bc15__testmultiplegenomes.RAST.CDS.256.
- NADP + tetrahydrodipicolinate <-> NADPH + H+ + Dihydrodipicolinate in the cytosol_0. 2,3,4,5-Tetrahydrodipicolinate:NADP+ oxidoreductase (EC 1.3.1.26), encoded by Photobacterium_phosphoreum_S19_bc15__testmultiplegenomes.RAST.CDS.2917.
- H2O + NADP + tetrahydrodipicolinate <-> NADPH + H+ + (2S,4S)-4-Hydroxy-2,3,4,5-tetrahydrodipicolinate in the cytosol_0. 2,3,4,5-tetrahydrodipicolinate:NADP+ 4-oxidoreductase, encoded by Photobacterium_phosphoreum_S19_bc15__testmultiplegenomes.RAST.CDS.2917.
- Pyruvate + L-Aspartate4-semialdehyde <-> H2O + H+ + (2S,4S)-4-Hydroxy-2,3,4,5-tetrahydrodipicolinate in the cytosol_0. L-aspartate-4-semialdehyde hydro-lyase [adding pyruvate and cyclizing; (2S,4S)-4-hydroxy-2,3,4,5-tetrahydrodipicolinate-forming] (EC 4.3.3.7), encoded by Photobacterium_phosphoreum_S19_bc15__testmultiplegenomes.RAST.CDS.985.
- H2O + NAD + tetrahydrodipicolinate <-> NADH + H+ + (2S,4S)-4-Hydroxy-2,3,4,5-tetrahydrodipicolinate in the cytosol_0. 2,3,4,5-tetrahydrodipicolinate:NAD+ 4-oxidoreductase (EC 1.17.1.8), encoded by Photobacterium_phosphoreum_S19_bc15__testmultiplegenomes.RAST.CDS.2917.

Genes: Photobacterium_phosphoreum_S19_bc15__testmultiplegenomes.RAST.CDS.255, Photobacterium_phosphoreum_S19_bc15__testmultiplegenomes.RAST.CDS.709, Photobacterium_phosphoreum_S19_bc15__testmultiplegenomes.RAST.CDS.708, Photobacterium_phosphoreum_S19_bc15__testmultiplegenomes.RAST.CDS.256, Photobacterium_phosphoreum_S19_bc15__testmultiplegenomes.RAST.CDS.710, Photobacterium_phosphoreum_S19_bc15__testmultiplegenomes.RAST.CDS.886, Photobacterium_phosphoreum_S19_bc15__testmultiplegenomes.RAST.CDS.2917, Photobacterium_phosphoreum_S19_bc15__testmultiplegenomes.RAST.CDS.1231, Photobacterium_phosphoreum_S19_bc15__testmultiplegenomes.RAST.CDS.2704, Photobacterium_phosphoreum_S19_bc15__testmultiplegenomes.RAST.CDS.985

Subsystem: Lysine biosynthesis